Organism: Chitinophaga arvensicola. Proteins placed by automatic annotation (unreviewed entries).

Sub-pathway: menaquinol from 1,4-dihydroxy-2-naphthoate
Step 2 of 2: demethylmenaquinone methyltransferase (EC 2.1.1.163). Genes: menG (SAMN04488122_1547, A0A1I0QLH2)
  a 2-demethylmenaquinol + S-adenosyl-L-methionine = a menaquinol + S-adenosyl-L-homocysteine + H(+) [RHEA:42640]

Not placed at a step:
Member: futalosine hydrolase (EC 3.2.2.26). Genes: mqnB (SAMN04488122_1668, A0A1I0QRI3)
  futalosine + H2O = dehypoxanthine futalosine + hypoxanthine [RHEA:25904]
Member: aminodeoxyfutalosine synthase (EC 2.5.1.120). Genes: mqnE (SAMN04488122_4826, A0A1I0S8J9)
  3-[(1-carboxyvinyl)-oxy]benzoate + S-adenosyl-L-methionine + H2O = 6-amino-6-deoxyfutalosine + hydrogencarbonate + L-methionine + H(+) [RHEA:33075]
Member: 5,8-dihydroxy-2-naphthoate synthase (EC 4.1.99.29). Genes: mqnD (SAMN04488122_1667, A0A1I0QRE0)
  cyclic dehypoxanthinylfutalosinate = 1,4-dihydroxy-6-naphthoate + dihydroxyacetone [RHEA:33087]
Member: chorismate dehydratase (EC 4.2.1.151). Genes: mqnA (SAMN04488122_3877, A0A1I0S667)
  chorismate = 3-[(1-carboxyvinyl)-oxy]benzoate + H2O [RHEA:40051]

Pathway: menaquinone biosynthesis (quinol/quinone metabolism) in Chitinophaga arvensicola.
